MapMan bin: RNA biosynthesis > organelle machinery > RNA polymerase activities > plastid-encoded RNA polymerase (PEP) complex > regulatory co-factor components > component TAC5
Species: Punica granatum
Database: MapMan bin assignment (PLAZA 5.0)
Identifier: 15.6.1.2.3.1
Parent bin: RNA biosynthesis > organelle machinery > RNA polymerase activities > plastid-encoded RNA polymerase (PEP) complex > regulatory co-factor components

Genes assigned to this bin (1):
- PGR142G3513
